# Th1 and Th2 cell differentiation - Ursus americanus (American black bear)
KEGG pathway uar04658
Organism: Ursus americanus (American black bear) (Eukaryotes > Animals > Mammals > Carnivora)
The steps and any description are KEGG's general ones. This genome's genes are matched to them by orthology.
Class: Organismal Systems > Immune system

## Interactions and regulation (reference wiring, genes placed by orthology)
DLL1/DLL4/DLL3 activates NOTCH3.
NOTCH3 activates the complex of MAML2/MAML1/MAML3 + RBPJ/RBPJL and the complex of NFKB1 + RELA.
The complex of NFKB1 + RELA induces expression of IFNG.
The complex of MAML2/MAML1/MAML3 + RBPJ/RBPJL induces expression of TBX21.
IFNG activates IFNGR1/IFNGR2.
IFNGR1/IFNGR2 activates STAT1.
IFNGR1/IFNGR2 binds JAK1/JAK2.
STAT1 induces expression of TBX21, IFNG and IL12RB1/IL12RB2.
IL12A/IL12B activates IL12RB1/IL12RB2.
IL12RB1/IL12RB2 activates STAT4.
IL12RB1/IL12RB2 binds JAK2 and TYK2.
STAT4 induces expression of TBX21, IFNG and IL12RB1/IL12RB2.
CD4 binds LCK.
LCK activates ZAP70.
ZAP70 activates LAT.
LAT activates PLCG1.
PLCG1 activates D-myo-Inositol 1,4,5-trisphosphate and Diacylglycerol.
Diacylglycerol activates PRKCQ.
PRKCQ indirectly activates CHUK/IKBKB/IKBKG.
CHUK/IKBKB/IKBKG phosphorylates NFKBIB/NFKBIA/NFKBIE.
Calcium cation activates PPP3CC group (PPP3CC, PPP3CB, PPP3CA, PPP3R2, PPP3R1).
PPP3CC group activates NFATC2/NFATC1/NFATC3 by dephosphorylation.
NFATC2/NFATC1/NFATC3 induces expression of TBX21, IFNG, IL12RB1/IL12RB2, GATA3, IL2RA, IL4R, IL4, IL2, IL5 and IL13.
123790938 [MHC2] group (123790938 [MHC2], 123790941 [MHC2], 123790942 [MHC2], 123790948 [MHC2], 123790949 [MHC2], 123790950 [MHC2], 123790951 [MHC2], 123790953 [MHC2], 123790954 [MHC2], 123791051 [MHC2], 123794091 [MHC2], 123794092 [MHC2]) activates CD247.
CD247 binds ZAP70.
MAPK3/MAPK1 activates FOS by phosphorylation.
FOS induces expression of TBX21, IFNG, IL12RB1/IL12RB2, GATA3, IL2RA, IL4R, IL4, IL2, IL5 and IL13.
NFKB1/RELA dissociates from NFKBIB/NFKBIA/NFKBIE.
NFKB1/RELA induces expression of TBX21, IFNG, IL12RB1/IL12RB2, GATA3, IL2RA, IL4R, IL4, IL2, IL5 and IL13.
IL2 activates IL2RA/IL2RB.
IL2RA/IL2RB activates STAT5A/STAT5B.
IL2RA/IL2RB binds JAK1/JAK3.
STAT5A/STAT5B induces expression of GATA3, IL2RA, IL4R, IL4 and IL2.
MAPK13 group (MAPK13, MAPK14, MAPK12, MAPK11) activates JUN by phosphorylation.
JUN induces expression of TBX21, IFNG, IL12RB1/IL12RB2, GATA3, IL2RA, IL4R, IL4, IL2, IL5 and IL13.
MAPK10/MAPK9/MAPK8 activates JUN by phosphorylation.
IL4 activates IL4R.
IL4R activates STAT6.
IL4R binds JAK1/JAK3.
STAT6 induces expression of GATA3, IL2RA, IL4R, IL4 and IL2.
GATA3 induces expression of GATA3, IL2RA, IL4R, IL4, IL2, IL5, IL13 and MAF.
GATA3 inhibits TBX21.
GATA3 represses expression of IL12RB1/IL12RB2.
TBX21 induces expression of IFNG and IL12RB1/IL12RB2.
TBX21 represses expression of GATA3 and IL4.
TBX21 binds RUNX3.
JAG1/JAG2 activates NOTCH1/NOTCH2.
NOTCH1/NOTCH2 activates the complex of MAML2/MAML1/MAML3 + RBPJ/RBPJL.
The complex of MAML2/MAML1/MAML3 + RBPJ/RBPJL induces expression of GATA3 and IL4.
MAF induces expression of IL2RA, IL4R and IL4.

## Genes
PLCG1 (123796994): 1-phosphatidylinositol 4,5-bisphosphate phosphodiesterase gamma-1 isoform X1 [K01116; EC 3.1.4.11]
NFKB1 (123788912): nuclear factor NF-kappa-B p105 subunit isoform X1 [K02580]
NFKBIB (123784386): NF-kappa-B inhibitor beta isoform X1 [K02581]
NOTCH1 (123796348): neurogenic locus notch homolog protein 1 [K02599]
PPP3CC (123777460): serine/threonine-protein phosphatase 2B catalytic subunit gamma isoform isoform X1 [K04348; EC 3.1.3.16]
PPP3CB (123782828): serine/threonine-protein phosphatase 2B catalytic subunit beta isoform isoform X1 [K04348; EC 3.1.3.16]
PPP3CA (123788880): serine/threonine-protein phosphatase 2B catalytic subunit alpha isoform isoform X1 [K04348; EC 3.1.3.16]
MAPK3 (123784602): mitogen-activated protein kinase 3 [K04371; EC 2.7.11.24]
MAPK1 (123795639): mitogen-activated protein kinase 1 [K04371; EC 2.7.11.24]
FOS (123798968): proto-oncogene c-Fos [K04379]
MAPK10 (123788054): mitogen-activated protein kinase 10 isoform X1 [K04440; EC 2.7.11.24]
MAPK9 (123790496): mitogen-activated protein kinase 9 isoform X1 [K04440; EC 2.7.11.24]
MAPK8 (123800287): mitogen-activated protein kinase 8 isoform X1 [K04440; EC 2.7.11.24]
MAPK13 (123776209): mitogen-activated protein kinase 13 [K04441; EC 2.7.11.24]
MAPK14 (123776212): mitogen-activated protein kinase 14 isoform X1 [K04441; EC 2.7.11.24]
MAPK12 (123803776): mitogen-activated protein kinase 12 [K04441; EC 2.7.11.24]
MAPK11 (123803793): mitogen-activated protein kinase 11 [K04441; EC 2.7.11.24]
NFATC1 (123787495): nuclear factor of activated T-cells, cytoplasmic 1 isoform X1 [K04446]
JAK2 (123776417): tyrosine-protein kinase JAK2 isoform X1 [K04447; EC 2.7.10.2]
JUN (123795376): transcription factor AP-1 [K04448]
CHUK (123795860): LOW QUALITY PROTEIN: inhibitor of nuclear factor kappa-B kinase subunit alpha [K04467; EC 2.7.11.10]
IFNG (123787294): interferon gamma [K04687]
NFKBIA (123793902): NF-kappa-B inhibitor alpha [K04734]
RELA (123778302): transcription factor p65 [K04735]
IL12RB1 (123779817): LOW QUALITY PROTEIN: interleukin-12 receptor subunit beta-1 [K05063]
IL12RB2 (123795331): interleukin-12 receptor subunit beta-2 isoform X1 [K05064]
IL2RA (123802327): interleukin-2 receptor subunit alpha [K05068]
IL2RB (123780861): LOW QUALITY PROTEIN: interleukin-2 receptor subunit beta [K05069]
IL4R (123778065): interleukin-4 receptor subunit alpha isoform X1 [K05071]
IFNGR1 (123803346): interferon gamma receptor 1 [K05132]
IFNGR2 (123784207): interferon gamma receptor 2 isoform X1 [K05133]
IL12A (123801580): interleukin-12 subunit alpha [K05406]
IL12B (123788629): interleukin-12 subunit beta [K05425]
IL5 (123790368): interleukin-5 [K05428]
IL2 (123793114): interleukin-2 [K05429]
IL4 (123790366): interleukin-4 [K05430]
IL13 (123790538): interleukin-13 [K05435]
LCK (123782388): tyrosine-protein kinase Lck isoform X1 [K05856; EC 2.7.10.2]
NFKBIE (123795053): NF-kappa-B inhibitor epsilon [K05872]
DLL1 (123775441): delta-like protein 1 isoform X1 [K06051]
DLL4 (123775616): delta-like protein 4 [K06051]
DLL3 (123784984): delta-like protein 3 [K06051]
JAG1 (123799818): protein jagged-1 isoform X1 [K06052]
RBPJ (123793455): recombining binding protein suppressor of hairless isoform X1 [K06053]
RBPJL (123796937): recombining binding protein suppressor of hairless-like protein [K06053]
MAML2 (123787865): mastermind [K06061]
MAML1 (123790488): mastermind [K06061]
MAML3 (123793267): mastermind [K06061]
PPP3R2 (123781022): calcineurin subunit B type 2 [K06268]
PPP3R1 (123786008): calcineurin subunit B type 1 isoform X1 [K06268]
CD3D (123792618): T-cell surface glycoprotein CD3 delta chain isoform X1 [K06450]
CD3E (123792617): T-cell surface glycoprotein CD3 epsilon chain [K06451]
CD3G (123792619): T-cell surface glycoprotein CD3 gamma chain [K06452]
CD247 (123792626): T-cell surface glycoprotein CD3 zeta chain isoform X1 [K06453]
CD4 (123781683): T-cell surface glycoprotein CD4 isoform X1 [K06454]
123790938: HLA class II histocompatibility antigen, DO alpha chain [K06752]
123790941: HLA class II histocompatibility antigen, DM alpha chain isoform X1 [K06752]
123790942: HLA class II histocompatibility antigen, DM beta chain isoform X1 [K06752]
123790948: HLA class II histocompatibility antigen, DO beta chain isoform X1 [K06752]
123790949: DLA class II histocompatibility antigen, DR-1 beta chain-like [K06752]
123790950: boLa class II histocompatibility antigen, DQB*0101 beta chain [K06752]
123790951: SLA class II histocompatibility antigen, DQ haplotype D alpha chain-like [K06752]
123790953: DLA class II histocompatibility antigen, DR-1 beta chain [K06752]
123790954: HLA class II histocompatibility antigen, DR alpha chain [K06752]
123791051: LOW QUALITY PROTEIN: HLA class II histocompatibility antigen, DP alpha 1 chain [K06752]
123794091: HLA class II histocompatibility antigen, DQ beta 1 chain-like [K06752]
123794092: SLA class II histocompatibility antigen, DQ haplotype D alpha chain-like [K06752]
IKBKB (123780295): inhibitor of nuclear factor kappa-B kinase subunit beta isoform X1 [K07209; EC 2.7.11.10]
IKBKG (123791737): NF-kappa-B essential modulator-like [K07210]
ZAP70 (123776049): tyrosine-protein kinase ZAP-70 [K07360; EC 2.7.10.2]
LAT (123784581): linker for activation of T-cells family member 1 isoform X1 [K07362]
MAF (123791424): transcription factor Maf [K09035]
RUNX3 (123782377): runt-related transcription factor 3 [K09279]
TBX21 (123802843): T-box protein 21 [K10166]
JAK1 (123795350): tyrosine-protein kinase JAK1 [K11217; EC 2.7.10.2]
JAK3 (123779986): tyrosine-protein kinase JAK3 isoform X1 [K11218; EC 2.7.10.2]
TYK2 (123777576): non-receptor tyrosine-protein kinase TYK2 isoform X1 [K11219; EC 2.7.10.2]
STAT1 (123798145): signal transducer and activator of transcription 1-alpha/beta isoform X1 [K11220]
STAT4 (123798149): signal transducer and activator of transcription 4 [K11222]
STAT5A (123781848): signal transducer and activator of transcription 5A [K11223]
STAT5B (123781849): signal transducer and activator of transcription 5B isoform X1 [K11224]
STAT6 (123787227): signal transducer and activator of transcription 6 isoform X1 [K11225]
NFATC2 (123799385): nuclear factor of activated T-cells, cytoplasmic 2 isoform X1 [K17332]
NFATC3 (123803502): nuclear factor of activated T-cells, cytoplasmic 3 isoform X1 [K17333]
GATA3 (123802306): GATA-binding protein 3 [K17895]
PRKCQ (123802334): protein kinase C theta type isoform X1 [K18052; EC 2.7.11.13]
NOTCH2 (123795003): neurogenic locus notch homolog protein 2 [K20994]
NOTCH3 (123779890): neurogenic locus notch homolog protein 3 [K20995]
JAG2 (123793483): protein jagged-2 isoform X1 [K21635]
